Organism: Trichosporon asahii var. asahii CBS 8904. Proteins placed by automatic annotation (unreviewed entries).

Sub-pathway: isopentenyl diphosphate from (R)-mevalonate
Step 1 of 3: mevalonate kinase (EC 2.7.1.36). Genes: A1Q2_06484 (K1V5M4)
  (R)-mevalonate + ATP = (R)-5-phosphomevalonate + ADP + H(+) [RHEA:17065]
Step 2 of 3: phosphomevalonate kinase (EC 2.7.4.2). Genes: A1Q2_07216 (K1V3F5)
  (R)-5-phosphomevalonate + ATP = (R)-5-diphosphomevalonate + ADP [RHEA:16341]
Step 3 of 3: diphosphomevalonate decarboxylase (EC 4.1.1.33). Genes: A1Q2_07205 (K1W9X1)
  (R)-5-diphosphomevalonate + ATP = isopentenyl diphosphate + ADP + CO2 + phosphate [RHEA:23732]

Pathway: isopentenyl diphosphate biosynthesis via mevalonate pathway (isoprenoid biosynthesis) in Trichosporon asahii var. asahii CBS 8904.
